A KEGG organism pathway
Organism: Intestinibacillus sp. NTUH-41-i26 (Prokaryotes > Bacteria > Clostridia > Intestinibacillus)
Genes are placed on KEGG's reference pathway by orthology. The organism may not use every step.

Reactions
L-Tyrosine <=> 3-(4-Hydroxyphenyl)pyruvate. L-Tyrosine + 2-Oxoglutarate <=> 3-(4-Hydroxyphenyl)pyruvate + L-Glutamate (R00734, EC 2.6.1.1, 2.6.1.9). Catalysed by aspartate aminotransferase: RX717_02705; histidinol-phosphate aminotransferase: hisC (RX717_12255); aspartate aminotransferase: RX717_05950.
4-Hydroxyphenylacetaldehyde => 4-Hydroxyphenylethanol. 4-Hydroxyphenylethanol + NAD+ <=> 4-Hydroxyphenylacetaldehyde + NADH + H+ (R04304, EC 1.1.1.90). Catalysed by aryl-alcohol dehydrogenase: RX717_01945, RX717_03450.
2,4-Dihydroxyhept-2-enedioate => Succinate semialdehyde. Succinate semialdehyde + Pyruvate <=> 2,4-Dihydroxyhept-2-enedioate (R01647, EC 4.1.2.52). Catalysed by 4-hydroxy-2-oxoheptanedioate aldolase: RX717_10795, RX717_14055.
3,4-Dihydroxyphenylethyleneglycol <=> 3,4-Dihydroxymandelaldehyde. 3,4-Dihydroxyphenylethyleneglycol + NAD+ <=> 3,4-Dihydroxymandelaldehyde + NADH + H+ (R04880, EC 1.1.1.1). Catalysed by alcohol dehydrogenase: RX717_00455.

Name of this pathway: Tyrosine metabolism - Intestinibacillus sp. NTUH-41-i26
KEGG pathway int00350
Class: Metabolism > Amino acid metabolism
